# Ribosome - Cryptococcus tetragattii
KEGG pathway cteg03010
Organism: Cryptococcus tetragattii (Eukaryotes > Fungi > Basidiomycetes > Tremellomycetes)
Derived from the reference map by orthology, which does not show that the pathway is active here.
Class: Genetic Information Processing > Translation

Genes:
- I308_100185 (91987043): hypothetical protein [K02952]
- I308_100461 (91987319): 40S ribosomal protein eS6 [K02991]
- I308_100462 (91987320): 40S ribosomal protein uS15 [K02953]
- I308_100481 (91987339): 40S ribosomal protein eS17 [K02962]
- I308_100494 (91987352): hypothetical protein [K02977]
- I308_100538 (91987396): 60S ribosomal protein eL18 [K02883]
- I308_100621 (91987479): 40S ribosomal protein eS21 [K02971]
- I308_100643 (91987501): mitochondrial 54S ribosomal protein bL17m [K02879]
- I308_100652 (91987510): 40S ribosomal protein eS24 [K02974]
- I308_100666 (91987524): mitochondrial 37S ribosomal protein uS2m [K02967]
- I308_100710 (91987568): mitochondrial 54S ribosomal protein uL23m [K02892]
- I308_100906 (91987764): 60S ribosomal protein eL34 [K02915]
- I308_100908 (91987766): 40S ribosomal protein eS30 [K02983]
- I308_100948 (91987806): 60S ribosomal protein eL27 [K02901]
- I308_100956 (91987814): 60S ribosomal protein uL29 [K02918]
- I308_101008 (91987866): mitochondrial 54S ribosomal protein bL27m [K02899]
- I308_101027 (91987885): 60S ribosomal protein eL31 [K02910]
- I308_101063 (91987921): 40S ribosomal protein uS17 [K02949]
- I308_101079 (91987937): 60S ribosomal protein uL30 [K02937]
- I308_101080 (91987938): ribosomal protein P1 [K02942]
- I308_101096 (91987954): 40S ribosomal protein eS4 [K02987]
- I308_101233 (91988091): mitochondrial 54S ribosomal protein bL35m [K02916]
- I308_101358 (91988216): mitochondrial 54S ribosomal protein uL13m [K02871]
- I308_101511 (91988369): mitochondrial 54S ribosomal protein uL10m [K02864]
- I308_101533 (91988391): mitochondrial 37S ribosomal protein uS4m [K02986]
- I308_101553 (91988411): 40S ribosomal protein eS1 [K02984]
- I308_101559 (91988417): 60S ribosomal protein eL43 [K02921]
- I308_101566 (91988424): 60S ribosomal protein uL24 [K02898]
- I308_101610 (91988468): hypothetical protein [K02903]
- I308_101663 (91988521): 60S ribosomal protein uL11 [K02870]
- I308_101669 (91988527): 60S ribosomal protein eL15 [K02877]
- I308_101770 (91988628): mitochondrial 54S ribosomal protein bL32m [K02911]
- I308_101779 (91988637): hypothetical protein [K02992]
- I308_101807 (91988665): 40S ribosomal protein uS10 [K02969]
- I308_101830 (91988688): mitochondrial 54S ribosomal protein uL5m [K02931]
- I308_101858 (91988716): mitochondrial 37S ribosomal protein uS15m [K02956]
- I308_101980 (91988838): hypothetical protein [K02896]
- I308_101987 (91988845): mitochondrial 54S ribosomal uL1m domain-containing protein [K02863]
- I308_102058 (91988916): 40S ribosomal protein eS12 [K02951]
- I308_102138 (91988996): mitochondrial 37S ribosomal protein uS17m [K02961]
- I308_102226 (91989084): 60S ribosomal protein uL18 [K02932]
- I308_102299 (91989157): 40S ribosomal protein eS19 [K02966]
- I308_102315 (91989173): 60S ribosomal protein eL37 [K02922]
- I308_102349 (91989206): 60S ribosomal protein uL23 [K02893]
- I308_102484 (91989341): mitochondrial 54S ribosomal protein uL11m [K02867]
- I308_102532 (91989389): 60S ribosomal protein uL16 [K02866]
- I308_102540 (91989397): 60S ribosomal protein uL15 [K02900]
- I308_102573 (91989430): mitochondrial 54S ribosomal protein uL4m [K02926]
- I308_102574 (91989431): 40S ribosomal protein uS9 [K02960]
- I308_102588 (91989445): mitochondrial 37S ribosomal protein uS14m [K02954]
- I308_102623 (91989479): ubiquitin-60S ribosomal protein L40 [K02927]
- I308_102749 (91989605): 60S ribosomal protein eL30 [K02908]
- I308_102863 (91989719): 40S ribosomal protein uS3 [K02985]
- I308_102868 (91989724): mitochondrial 54S ribosomal protein bL34m [K02914]
- I308_102977 (91989833): 60S ribosomal protein uL6 [K02940]
- I308_103022 (91989878): mitochondrial 54S ribosomal protein uL22m [K02890]
- I308_103123 (91989979): mitochondrial 37S ribosomal protein bS6m [K02990]
- I308_103130 (91989986): 60S ribosomal uL1 domain-containing protein [K02865]
- I308_103131 (91989987): hypothetical protein [K02902]
- I308_103220 (91990076): 60S ribosomal protein eL6 [K02934]
- I308_103248 (91990104): mitochondrial 54S ribosomal protein uL3m [K02906]
- I308_103300 (91990156): 60S ribosomal protein eL21 [K02889]
- I308_103301 (91990157): 40S ribosomal protein uS4 [K02997]
- I308_103328 (91990184): mitochondrial 54S ribosomal protein uL2m [K02886]
- I308_103333 (91990189): 40S ribosomal protein eS25 [K02975]
- I308_103594 (91990450): 40S ribosomal protein uS5 [K02981]
- I308_103627 (91990483): 40S ribosomal protein uS19 [K02958]
- I308_103791 (91990647): ribosomal protein P2 [K02943]
- I308_103793 (91990649): mitochondrial 37S ribosomal protein uS5m [K02988]
- I308_103829 (91990685): 60S ribosomal protein eL33 [K02917]
- I308_103842 (91990698): 40S ribosomal protein eS10 [K02947]
- I308_103937 (91990793): 40S ribosomal protein uS11 [K02955]
- I308_104001 (91990857): mitochondrial 54S ribosomal protein bL12m [K02935]
- I308_104042 (91990898): 40S ribosomal protein uS12 [K02973]
- I308_104119 (91990975): 40S ribosomal protein eS8 [K02995]
- I308_104172 (91991028): mitochondrial 54S ribosomal protein uL6m [K02933]
- I308_104192 (91991048): 60S ribosomal protein eL24 [K02896]
- I308_104214 (91991070): 40S ribosomal protein eS27 [K02978]
- I308_104261 (91991117): mitochondrial 37S ribosomal protein uS9m [K02996]
- I308_104414 (91991270): 60S ribosomal protein eL36 [K02920]
- I308_104473 (91991329): 60S ribosomal protein uL10 [K02941]
- I308_104636 (91991492): ribosomal protein S18 [K02963]
- I308_104638 (91991494): 60S ribosomal protein eL19 [K02885]
- I308_104641 (91991497): 40S ribosomal protein eS7 [K02993]
- I308_104673 (91991529): mitochondrial 37S ribosomal protein uS10m [K02946]
- I308_104753 (91991609): mitochondrial 37S ribosomal protein uS11m [K02948]
- I308_104912 (91991768): mitochondrial 54S ribosomal protein uL15m [K02876]
- I308_104974 (91991830): 40S ribosomal protein uS2 [K02998]
- I308_105135 (91991991): ribosomal protein S16 [K02959]
- I308_105226 (91992082): 60S ribosomal protein uL3 [K02925]
- I308_105295 (91992151): 40S ribosomal protein uS8 [K02957]
- I308_105311 (91992167): hypothetical protein [K02919]
- I308_105313 (91992169): 60S ribosomal protein uL14 [K02894]
- I308_105326 (91992182): 40S ribosomal protein uS7 [K02989]
- I308_105337 (91992193): mitochondrial 54S ribosomal protein uL24m [K02895]
- I308_105364 (91992220): 40S ribosomal protein eS28 [K02979]
- I308_105399 (91992254): hypothetical protein [K02891]
- I308_105505 (91992360): 60S ribosomal protein eL20 [K02882]
- I308_105542 (91992397): 60S ribosomal protein uL4 [K02930]
- I308_105576 (91992431): 60S ribosomal protein eL14 [K02875]
- I308_105841 (91992696): hypothetical protein [K02994]
- I308_105858 (91992713): 40S ribosomal protein eS26 [K02976]
- I308_105887 (91992742): 60S ribosomal protein eL8 [K02936]
- I308_105888 (91992743): 60S ribosomal protein eL38 [K02923]
- I308_105974 (91992829): mitochondrial 54S ribosomal protein bL19m [K02884]
- I308_106028 (91992883): 60S ribosomal protein uL13 [K02872]
- I308_106038 (91992893): 60S ribosomal protein eL32 [K02912]
- I308_106165 (91993020): 60S ribosomal protein eL13 [K02873]
- I308_106304 (91993159): mitochondrial 37S ribosomal protein uS12m [K02950]
- I308_106325 (91993180): 60S ribosomal protein uL22 [K02880]
- I308_106605 (91993460): 60S ribosomal protein uL2 [K02938]
- I308_106659 (91993514): 40S ribosomal protein uS13 [K02964]
- I308_106660 (91993515): 60S ribosomal protein eL42 [K02929]
- I308_106693 (91993548): 60S ribosomal protein uL5 [K02868]
